Regulation of PTEN stability and activity

Organism: Saccharomyces cerevisiae
Source: Reactome R-SCE-8948751

Inferred computationally, by protein orthology, from the curated human pathway; names of forms and residue numbers follow that pathway's proteins.

Parent pathway: PTEN Regulation

PMID: 26183061, 19473982, 19729658, 24367090, 21532586, 11035045, 22427670, 19345329, 25547115, 17218260, 12297295

Steps (the source gives no order):

(1) TNKS and TNKS2 PARylate PTEN
Equation: TEP1 + 3 NAD -> 3 NAM + phospho-TEP1 {adenosine diphosphoribosyl (ADP-ribosyl) modified residue at 40, adenosine diphosphoribosyl (ADP-ribosyl) modified residue at 150, adenosine diphosphoribosyl (ADP-ribosyl) modified residue at 326}
Location: cytosol
Catalysed by: TNKS1/2, NAD+ poly-ADP-ribosyltransferase activity (EC 2.4.2.30)
Where:
  NAM = nicotinamide
  TNKS1/2 = any of Homologues of TNKS2, MGA2(1-1327)
  Homologues of TNKS2 = any of SPT23, MGA2(1-1166), NAS6
PMID: 25547115

(2) AKT phosphorylates MKRN1
Equation: ATP + LEE1 -> phospho-LEE1 + ADP
Location: cytosol
Catalysed by: Active AKT, protein serine/threonine kinase activity (active unit: Active AKT) (EC 2.7.11.-)
Where:
  phospho-LEE1: with O-phospho-L-serine at 109
  Active AKT = any of Homologues of p-T308,S473-AKT1, p-T309,S474-AKT2 (SCH9), Homologues of p-T305,S472-AKT3
  Homologues of p-T308,S473-AKT1 = any of p-T308,S473-AKT1 (SCH9), p-T308,S473-AKT1 (YPK1)
  p-T308,S473-AKT1 (SCH9): with O-phospho-L-threonine at 308, O-phospho-L-serine at 473
  p-T308,S473-AKT1 (YPK1): with O-phospho-L-threonine at 308, O-phospho-L-serine at 473
  p-T309,S474-AKT2 (SCH9): with O-phospho-L-threonine at 309, O-phospho-L-serine at 474
  Homologues of p-T305,S472-AKT3 = any of p-T305,S472-AKT3 (SCH9), p-T305,S472-AKT3 (YPK1)
  p-T305,S472-AKT3 (SCH9): with O-phospho-L-threonine at 305, O-phospho-L-serine at 472
  p-T305,S472-AKT3 (YPK1): with O-phospho-L-threonine at 305, O-phospho-L-serine at 472
PMID: 26183061

(3) Casein kinase II phosphorylates PTEN
Equation: 5 ATP + TEP1 -> 5 ADP + phospho-TEP1 {O-phospho-L-serine at 370, O-phospho-L-serine at 380, O-phospho-L-threonine at 382, O-phospho-L-threonine at 383, O-phospho-L-serine at 385}
Location: cytosol
Catalysed by: Casein kinase II, protein serine/threonine kinase activity (EC 2.7.11.-)
Where:
  Casein kinase II = complex of 2 CKB1(2-215), 2 CSNK2(A1:A1/A1:A2/A2:A2)
  CSNK2(A1:A1/A1:A2/A2:A2) = any of CSNK2A1 dimer, CSNK2A2 dimer, CSNK2A1:CSNK2A2
  CSNK2A1 dimer = complex of 2 CSNK2A1 (CKA1)
  CSNK2A2 dimer = complex of 2 Homologues of CSNK2A2
  Homologues of CSNK2A2 = any of CSNK2A2 (CKA1), CSNK2A2 (CKA2)
  CSNK2A1:CSNK2A2 = complex of CSNK2A1 (CKA1), Homologues of CSNK2A2
PMID: 11035045, 12297295

Genes (10): CKA1, CKA2, CKB1, LEE1, MGA2, NAS6, SCH9, SPT23, TEP1, YPK1